A KEGG organism pathway
Organism: Chamaea fasciata (wrentit) (Eukaryotes > Animals > Birds > Passeriformes)
The steps and any description are KEGG's general ones. This genome's genes are matched to them by orthology.
Only part of this genome's gene assignments is listed here.

[Genes]
POLE (136298693): DNA polymerase epsilon subunit 1 [K02324; EC 2.7.7.7]
POLE2 (136292883): DNA polymerase epsilon subunit 2 [K02325; EC 2.7.7.7]
POLE3 (136299589): DNA polymerase epsilon subunit 3 [K02326; EC 2.7.7.7]
POLB (136302732): DNA polymerase beta [K02330; EC 2.7.7.7, 4.2.99.-]
POLG2 (136299132): DNA polymerase gamma 2 [K02333]
POLD3 (136303507): DNA polymerase delta subunit 3 [K03504]
136302258: DNA polymerase epsilon subunit 4 [K03506; EC 2.7.7.7]
POLL (136293900): DNA polymerase lambda [K03512; EC 2.7.7.7, 4.2.99.-]
UNG (136298630): uracil-DNA glycosylase [K03648; EC 3.2.2.27]
MPG (136297782): DNA-3-methyladenine glycosylase [K03652; EC 3.2.2.21]
FEN1 (136292119): flap endonuclease-1 [K04799; EC 3.1.-.-]
PCNA (136302724): proliferating cell nuclear antigen [K04802]
PARG (136294115): poly(ADP-ribose) glycohydrolase [K07759; EC 3.2.1.143]
NEIL1 (136297096): endonuclease VIII-like 1 [K10567; EC 3.2.2.-, 4.2.99.18]
NEIL2 (136287907): endonuclease VIII-like 2 [K10568; EC 3.2.2.-, 4.2.99.18]
NEIL3 (136291158): endonuclease VIII-like 3 [K10569; EC 3.2.2.-, 4.2.99.18]
RFC1 (136291039): replication factor C subunit 1 [K10754]
RFC4 (136295384): replication factor C subunit 2/4 [K10755]
RFC2 (136299758): replication factor C subunit 2/4 [K10755]
RFC3 (136285932): replication factor C subunit 3/5 [K10756]
RFC5 (136298710): replication factor C subunit 3/5 [K10756]
NTHL1 (136297717): endonuclease III [K10773; EC 3.2.2.-, 4.2.99.18]
LIG3 (136299735): DNA ligase 3 [K10776; EC 6.5.1.1]
PARP3 (136296275): protein mono-ADP-ribosyltransferase 3/4 [K10798; EC 2.4.2.-]
MBD4 (136296463): methyl-CpG-binding domain protein 4 [K10801; EC 3.2.2.-]
HMGB1 (136285158): high mobility group protein B1 [K10802]
TDP1 (136292649): tyrosyl-DNA phosphodiesterase 1 [K10862; EC 3.1.4.-]
APTX (136288399): aprataxin [K10863; EC 3.6.1.70, 3.6.1.71, 3.6.1.72]
ADPRS (136301396): poly(ADP-ribose) glycohydrolase ARH3 [K11687; EC 3.2.1.143]
PARP1 (136286510): poly [ADP-ribose] polymerase 1 [K24070; EC 2.4.2.30]

This pathway is Base excision repair - Chamaea fasciata (wrentit).
KEGG pathway cfai03410
Class: Genetic Information Processing > Replication and repair
